Organism: Tripterygium wilfordii
Source: MapMan bin assignment (PLAZA 5.0)

Acyl carrier protein (7):
TWI73G1296, TWI23G0639, TWI39G0694, TWI34G0596, TWI53G0572, TWI32G0332, TWI09G0976

Ketoacyl-ACP (ptKAS) activities (8):
TWI09G0896, TWI73G0693, TWI32G0894, TWI81G0313, TWI81G1045, TWI15G0731, TWI34G0470, TWI60G0644

Hydroxyacyl-ACP dehydratase (3):
TWI14G0589, TWI14G0727, TWI23G0665

Ketoacyl-ACP reductase (2):
TWI18G0764, TWI36G1132

Enoyl-ACP reductase (2):
TWI32G0758, TWI34G1736

Elongation of exogenous chains (1):
TWI09G0239

Termination of chains (6):
TWI36G0134, TWI63G0451, TWI39G0144, TWI32G1206, TWI34G0468, TWI75G1496

MapMan bin: Lipid metabolism > fatty acid biosynthesis > plastidial fatty acid synthase (ptFAS) system
Identifier: 5.1.4
Parent bin: Lipid metabolism > fatty acid biosynthesis
Child terms with annotated genes: Lipid metabolism > fatty acid biosynthesis > plastidial fatty acid synthase (ptFAS) system > acyl carrier protein (ptACP) (7); Lipid metabolism > fatty acid biosynthesis > plastidial fatty acid synthase (ptFAS) system > ketoacyl-ACP synthase (ptKAS) activities (8); Lipid metabolism > fatty acid biosynthesis > plastidial fatty acid synthase (ptFAS) system > hydroxyacyl-ACP dehydratase (ptHD) (3); Lipid metabolism > fatty acid biosynthesis > plastidial fatty acid synthase (ptFAS) system > ketoacyl-ACP reductase (KAR) (2); Lipid metabolism > fatty acid biosynthesis > plastidial fatty acid synthase (ptFAS) system > enoyl-ACP reductase (ER) (2); Lipid metabolism > fatty acid biosynthesis > plastidial fatty acid synthase (ptFAS) system > elongation of exogenous fatty acid chains (1); Lipid metabolism > fatty acid biosynthesis > plastidial fatty acid synthase (ptFAS) system > termination of fatty acid chains (6)
